Pathway: Pathogenic Escherichia coli infection - Ailuropoda melanoleuca (giant panda)
KEGG pathway aml05130
Organism: Ailuropoda melanoleuca (giant panda) (Eukaryotes > Animals > Mammals > Carnivora)
Genes are placed on KEGG's reference pathway by orthology. The organism may not use every step.
Class: Human Diseases > Infectious disease: bacterial

Enteropathogenic E. coli (EPEC) and enterohemorrhagic E. coli (EHEC) are closely related pathogenic strains of Escherichia coli. The hallmark of EPEC/EHEC infections is induction of attaching and effacing (A/E) lesions that damage intestinal epithelial cells. The capacity to form A/E lesions is encoded mainly by the locus of enterocyte effacement (LEE) pathogenicity island. Tir, Map, EspF, EspG are known LEE-encoded effector proteins secreted via the type III secretion system, which is also LEE-encoded, into the host cell. EPEC and EHEC Tir's link the extracellular bacterium to the cell cytoskeleton. Map and EspF are involved in mitochondrion membrane permeabilization. EspG interacts with tubulins and stimulates microtubule destabilization. LEE-encoded adhesin or intimin (Eae) is exported via the general secretory pathway to the periplasm, where it is inserted into the outer membrane. In addition to Tir, two potential host cell-carried intimin receptors, beta1 integrin (ITGB1) and nucleolin (NCL), have so far been identified. The distinguishing feature of EHEC is the elaboration of Shiga-like toxin (Stx). Stx cleaves ribosomal RNA, thereby disrupting protein synthesis and killing the intoxicated epithelial or endothelial cells.

Interactions and regulation (reference wiring, genes placed by orthology):
* Key: -> activation, -| inhibition, => induced expression, =| repressed expression, --- binding, -+- dissociation, ..> indirect effect, -/- lost interaction, ... state change.
* RAC1 -> the complex of WASF1/WASF2/WASF3 + ABI1 + NCKAP1/NCKAP1L + CYFIP1/CYFIP2 + BRK1/100476372 [C3ORF10]/100482797 [C3ORF10]
* CYTH3 group (CYTH3, CYTH4, CYTH1, CYTH2) -> ARF6
* ARF6 -> ARF1/100471307 [ARF1_2]/117799821 [ARF1_2]
* ARF1/100471307 [ARF1_2]/117799821 [ARF1_2] -> the complex of WASF1/WASF2/WASF3 + ABI1 + NCKAP1/NCKAP1L + CYFIP1/CYFIP2 + BRK1/100476372 [C3ORF10]/100482797 [C3ORF10]
* ARHGEF1 -> RHOA; CDC42
* CDC42 -> ACTG1 group (ACTG1, 100481739 [ACTB_G1], 117800125 [ACTB_G1], 117800181 [ACTB_G1], 117800361 [ACTB_G1], 117800408 [ACTB_G1]) (indirect effect)
* RHOA -> ACTG1 group (indirect effect)
* WASF1/WASF2/WASF3 -> ACTR2 group (ACTR2, ACTR3B, ACTR3, ARPC5, ARPC5L, ARPC4, ARPC3, ARPC1B, ARPC1A, ARPC2, 117799109 [ARPC3], 117799478 [ARPC3])
* ACTR2 group -> ACTG1 group
* MYO1D group (MYO1D, MYO1B, MYO1A, MYO1E, MYO1H, MYO1F, MYO1G, MYO1C, MYO5C, MYO5A, MYO5B, MYO6, MYO10, MYH9, MYH14, MYH7B, MYH6, MYH10, MYH15, MYH3, MYH16, MYH11, 100469933 [MYH9s], 100482687 [MYH9s], 100482937 [MYH9s], 100483191 [MYH9s], 100483607 [MYH9s]) --- ACTG1 group
* RAC1 -> WASF2
* WASF2 -> ACTR2 group
* F2 -> LPAR1 group (LPAR1, LPAR2, LPAR4, LPAR5, F2R, 100483960 [F2R])
* LPAR1 group -> GNA12/GNA13
* GNA12/GNA13 -> ARHGEF1/ARHGEF11/ARHGEF12
* ARHGEF1/ARHGEF11/ARHGEF12 -> RHOA
* RHOA -> ROCK2/ROCK1
* 1-Acyl-sn-glycerol 3-phosphate -> LPAR1 group
* NHERF1 -> EZR
* EZR -> RHOA (indirect effect)
* TUBA8 group (TUBA8, TUBAL3, TUBA4A, TUBA4B, TUBA1C, 100470688 [TUBA], 100473308 [TUBA], 100475162 [TUBA]) -| ARHGEF2
* ARHGEF2 -> RHOA
* CDC42 -> WASL
* WASL -> ACTR2 group
* TUBB4B group (TUBB4B, TUBB1, TUBB4A, TUBB, TUBB6, 100468119 [TUBB], 100470125 [TUBB], 100478851 [TUBB], 105240041 [TUBB], 117800503 [TUBB]) -| ARHGEF2
* IL1B -> IL1R1
* IL1R1 -> the complex of MYD88 + TIRAP
* PTPN6/PTPN11/100471152 [PTPN11] -| TRAF6
* TRAF6 -> the complex of TAB1/TAB2/TAB3 + MAP3K7
* the complex of TAB1/TAB2/TAB3 + MAP3K7 -> the complex of IKBKB + CHUK + IKBKG (phosphorylation)
* the complex of TAB1/TAB2/TAB3 + MAP3K7 -> MAPK1/MAPK3; MAPK9/MAPK10/MAPK8; MAPK13 group (MAPK13, MAPK14, MAPK12, MAPK11) (indirect effect)
* the complex of IKBKB + CHUK + IKBKG phosphorylates NFKBIA/NFKBIB
* NFKBIA/NFKBIB -+- the complex of RELA + NFKB1
* the complex of RELA + NFKB1 => TNF; IL1B; IL6/117803984 [IL6]; CXCL8
* MAPK9/MAPK10/MAPK8 -> FOS/JUN (phosphorylation)
* FOS/JUN => TNF; IL1B; IL6/117803984 [IL6]; CXCL8
* MAPK1/MAPK3 -> FOS/JUN (phosphorylation)
* MAPK13 group -> FOS/JUN (phosphorylation)
* NCK1/NCK2 -> WIPF1/WIPF3/WIPF2
* WIPF1/WIPF3/WIPF2 -> WASL
* Lipopolysaccharide -> TLR4
* TLR4 -> the complex of MYD88 + TIRAP
* TLR5 -> MYD88
* MYD88 -> IRAK1/IRAK4
* IRAK1/IRAK4 -> TRAF6
* RPS3 -> RELA
* TNF -> TNFRSF1A
* TNFRSF1A -> TRADD; the complex of FADD + TRADD
* TRADD -> TRAF2
* TRAF2 -> RIPK1
* RIPK1 -> the complex of TAB1/TAB2/TAB3 + MAP3K7
* the complex of FADD + TRADD -> CASP8
* CASP8 -> CASP3; CASP7
* GAPDH group (GAPDH, 100466638 [GAPDH], 100475419 [GAPDH], 100480864 [GAPDH], 117800152 [GAPDH], 117800205 [GAPDH]) -> TRAF2
* TNFSF10 -> 105235183 [TNFRSF10A_B]
* 105235183 [TNFRSF10A_B] -> FADD
* FADD -> CASP8
* FASLG -> FAS
* FAS -> FADD
* TMBIM6 -| BAK1; BAX
* BAX -> CYCS/100478150 [CYC]/105241648 [CYC] (indirect effect)
* CYCS/100478150 [CYC]/105241648 [CYC] -> CASP9
* CASP9 -> CASP3; CASP7
* BAK1 -> CYCS/100478150 [CYC]/105241648 [CYC] (indirect effect)
* ABCF2 -| CASP9 (indirect effect)
* NLRP3 -> 100475582 [PYCARD]
* Lipopolysaccharide -> 100464921 [CASP4]

Genes:
* 100466638: glyceraldehyde-3-phosphate dehydrogenase-like [K00134; EC 1.2.1.12]
* 100475419: LOW QUALITY PROTEIN: glyceraldehyde-3-phosphate dehydrogenase [K00134; EC 1.2.1.12]
* GAPDH (100478741): glyceraldehyde-3-phosphate dehydrogenase [K00134; EC 1.2.1.12]
* 100480864: glyceraldehyde-3-phosphate dehydrogenase [K00134; EC 1.2.1.12]
* 117800152: glyceraldehyde-3-phosphate dehydrogenase [K00134; EC 1.2.1.12]
* 117800205: glyceraldehyde-3-phosphate dehydrogenase-like [K00134; EC 1.2.1.12]
* F2 (100472871): prothrombin-like [K01313; EC 3.4.21.5]
* BAX (100471095): apoptosis regulator BAX-like [K02159]
* CASP3 (100469056): caspase-3-like [K02187; EC 3.4.22.56]
* FADD (100468003): protein FADD-like [K02373]
* NFKB1 (100467906): nuclear factor NF-kappa-B p105 subunit [K02580]
* NFKBIB (100466767): NF-kappa-B inhibitor beta-like [K02581]
* RIPK1 (100469872): receptor (TNFRSF)-interacting serine-threonine kinase 1 [K02861; EC 2.7.11.1]
* RPS3 (100469997): ribosomal protein S3 [K02985]
* TNF (100471563): tumor necrosis factor-like [K03156]
* TNFRSF1A (100479926): tumor necrosis factor receptor superfamily member 1A-like [K03158]
* TRADD (100483589): tumor necrosis factor receptor type 1-associated DEATH domain protein-like [K03171]
* TRAF2 (100474087): TRAF family member-associated NFKB activator [K03173; EC 2.3.2.27]
* TRAF6 (100483216): TNF receptor-associated factor 6-like [K03175; EC 2.3.2.27]
* 100483960: proteinase-activated receptor 1-like [K03914]
* F2R (105240499): proteinase-activated receptor 1 [K03914]
* LPAR4 (100477865): lysophosphatidic acid receptor 4-like [K04275]
* LPAR1 (100479569): lysophosphatidic acid receptor 1-like [K04289]
* LPAR2 (100483313): lysophosphatidic acid receptor 2-like [K04291]
* GNA12 (100465369): guanine nucleotide-binding protein subunit alpha-12-like [K04346]
* MAPK1 (100470035): mitogen-activated protein kinase 1-like [K04371; EC 2.7.11.24]
* MAPK3 (100472388): mitogen-activated protein kinase 3-like [K04371; EC 2.7.11.24]
* FOS (100474867): proto-oncogene c-Fos-like [K04379]
* IL1R1 (100472991): interleukin 1 receptor, type I [K04386]
* FASLG (100468235): tumor necrosis factor ligand superfamily member 6-like [K04389]
* FAS (100473767): tumor necrosis factor receptor superfamily member 6-like [K04390]
* RAC1 (100465648): ras-related C3 botulinum toxin substrate 1 [K04392]
* CDC42 (100465076): cell division control protein 42 homolog [K04393]
* 100464921: caspase-13 isoform X2 [K04394; EC 3.4.22.57, 3.4.22.64]
* CASP7 (100471992): caspase-7-like [K04397; EC 3.4.22.60]
* CASP8 (100472842): caspase 8, apoptosis-related cysteine peptidase [K04398; EC 3.4.22.61]
* CASP9 (100483760): caspase-9-like [K04399; EC 3.4.22.62]
* TAB1 (100484077): TGF-beta-activated kinase 1 and MAP3K7-binding protein 1-like [K04403]
* TAB2 (100468085): TGF-beta-activated kinase 1 and MAP3K7-binding protein 2-like [K04404]
* PAK1 (100472811): serine/threonine-protein kinase PAK 1-like [K04409; EC 2.7.11.1]
* PAK2 (100475388): serine/threonine-protein kinase PAK 2-like [K04410; EC 2.7.11.1]
* MAP3K7 (100466506): mitogen-activated protein kinase kinase kinase 7 [K04427; EC 2.7.11.25]
* MAPK9 (100477600): mitogen-activated protein kinase 9 [K04440; EC 2.7.11.24]
* MAPK10 (100477951): mitogen-activated protein kinase 10 [K04440; EC 2.7.11.24]
* MAPK8 (100482196): mitogen-activated protein kinase 8 [K04440; EC 2.7.11.24]
* MAPK13 (100465223): mitogen-activated protein kinase 13-like [K04441; EC 2.7.11.24]
* MAPK14 (100465476): mitogen-activated protein kinase 14-like [K04441; EC 2.7.11.24]
* MAPK12 (100480235): mitogen-activated protein kinase 12-like [K04441; EC 2.7.11.24]
* MAPK11 (100480483): mitogen-activated protein kinase 11-like [K04441; EC 2.7.11.24]
* JUN (100483834): transcription factor AP-1-like [K04448]
* CHUK (100464675): conserved helix-loop-helix ubiquitous kinase [K04467; EC 2.7.11.10]
* RHOA (100476723): transforming protein RhoA-like [K04513]
* ROCK2 (100466003): rho-associated protein kinase 2-like [K04514, K17388; EC 2.7.11.39, 2.7.11.39]
* ROCK1 (100474469): rho-associated protein kinase 1-like [K04514; EC 2.7.11.39]
* IL1B (100480874): interleukin-1 beta-like [K04519]
* GNA13 (100474482): guanine nucleotide binding protein (G protein), alpha 13 [K04639]
* TNFSF10 (100463573): tumor necrosis factor ligand superfamily member 10-like [K04721]
* 105235183: tumor necrosis factor receptor superfamily member 10A-like [K04722]
* MYD88 (100479307): myeloid differentiation primary response protein MyD88-like [K04729]
* IRAK1 (100484977): interleukin-1 receptor-associated kinase 1-like [K04730; EC 2.7.11.1]
* IRAK4 (100469127): interleukin-1 receptor-associated kinase 4 [K04733; EC 2.7.11.1]
* NFKBIA (100466997): NF-kappa-B inhibitor alpha-like [K04734]
* RELA (100480158): transcription factor p65-like [K04735]
* TIRAP (100470794): toll/interleukin-1 receptor domain-containing adapter protein-like [K05403]
* IL6 (100477151): interleukin 6 (interferon, beta 2) [K05405]
* 117803984: interleukin 6 [K05405]
* IL18 (100484109): interleukin-18-like [K05482]
* BAIAP2 (100478486): brain-specific angiogenesis inhibitor 1-associated protein 2-like [K05627]
* ACTG1 (100466132): actin [K05692]
* 100481739: actin [K05692]
* 117800125: actin, cytoplasmic 1 [K05692]
* 117800181: actin, cytoplasmic type 5 isoform X1 [K05692]
* 117800361: actin, cytoplasmic 1-like [K05692]
* 117800408: actin, cytoplasmic 1 [K05692]
* PTPN6 (100473539): protein tyrosine phosphatase, non-receptor type 6 [K05697; EC 3.1.3.48]
* TJP1 (100479188): tight junction protein ZO-1-like [K05701]
* FYN (100470931): tyrosine-protein kinase Fyn-like [K05703; EC 2.7.10.2]
* SRC (100474271): v-src sarcoma (Schmidt-Ruppin A-2) viral oncogene homolog (avian) [K05704; EC 2.7.10.2]
* ITGB1 (100482697): integrin beta-1-like [K05719]
* PAK3 (100481001): p21 protein (Cdc42/Rac)-activated kinase 3 [K05733; EC 2.7.11.1]
* WASF2 (100466792): wiskott-Aldrich syndrome protein family member 2-like [K05748]
* CYFIP1 (100467958): cytoplasmic FMR1-interacting protein 1-like [K05749]
* CYFIP2 (100475933): cytoplasmic FMR1-interacting protein 2-like [K05749]
* NCKAP1 (100470804): NCK-associated protein 1 [K05750]
* NCKAP1L (100479680): NCK-associated protein 1-like [K05750]
* BRK1 (100469366): probable protein BRICK1-like [K05752]
* 100476372: chromosome 3 open reading frame 10 [K05752]
* 100482797: probable protein BRICK1-like [K05752]
* WASF1 (100478002): wiskott-Aldrich syndrome protein family member 1-like [K05753]
* ARPC5 (100475576): actin-related protein 2/3 complex subunit 5-like [K05754]
* ARPC5L (100478818): actin-related protein 2/3 complex subunit 5-like protein-like [K05754]
* ARPC4 (105240100): actin-related protein 2/3 complex subunit 4 [K05755]
* ARPC3 (100464628): actin-related protein 2/3 complex subunit 3-like [K05756]
* 117799109: actin-related protein 2\/3 complex subunit 3-like [K05756]
* 117799478: actin-related protein 2\/3 complex subunit 3-A-like [K05756]
* ARPC1B (100483279): actin related protein 2/3 complex, subunit 1B, 41kDa [K05757]
* ARPC1A (100483527): actin related protein 2/3 complex, subunit 1A, 41kDa [K05757]
* ARPC2 (100483318): actin-related protein 2/3 complex subunit 2-like [K05758]
* WASF3 (100467351): WAS protein family, member 3 [K06083]
* CLDN8 (100463924): claudin-8-like [K06087]
* CLDN2 (100464589): claudin-2-like [K06087]
* CLDN17 (100464924): claudin-17-like [K06087]
* CLDN10 (100467658): claudin-10-like [K06087]
* CLDN3 (100467755): claudin-3-like [K06087]
* CLDN5 (100467921): claudin-5-like [K06087]
* CLDN4 (100468008): claudin-4-like [K06087]
* CLDN15 (100468457): claudin-15-like [K06087]
* CLDN25 (100469200): putative claudin-25 [K06087]
* CLDN18 (100469354): claudin-18-like [K06087]
* CLDN16 (100470443): claudin-16-like [K06087]
* CLDN22 (100471002): claudin-22-like [K06087]
* CLDN12 (100472108): claudin-12 [K06087]
* CLDN11 (100474715): claudin-11-like [K06087]
* CLDN9 (100475930): claudin-9-like [K06087]
* CLDN19 (100476175): claudin-19-like [K06087]
* 100476182: LOW QUALITY PROTEIN: claudin-6 [K06087]
* CLDN1 (100479053): claudin-1-like [K06087]
* CLDN7 (100481018): claudin-7-like [K06087]
* CLDN20 (100483466): claudin-20-like [K06087]
* CLDN14 (100483672): claudin-14-like [K06087]
* CLDN23 (105238534): claudin-23 [K06087]
* 109488387: putative claudin-24 [K06087]
* CLDN6 (117804192): LOW QUALITY PROTEIN: claudin-6 [K06087]
* OCLN (100464895): occludin-like [K06088]
* CTTN (100466994): cortactin [K06106]
* HCLS1 (100479773): hematopoietic cell-specific Lyn substrate 1 [K06106]
* ABCF2 (100481479): ATP-binding cassette, subfamily F, member 2 [K06185]
* ABL1 (100466468): c-abl oncogene 1, non-receptor tyrosine kinase [K06619; EC 2.7.10.2]
* IKBKB (100471679): inhibitor of kappa light polypeptide gene enhancer in B-cells, kinase beta [K07209; EC 2.7.11.10]
* IKBKG (100470223): inhibitor of kappa light polypeptide gene enhancer in B-cells, kinase gamma [K07210]
* PTPN11 (100468867): protein tyrosine phosphatase, non-receptor type 11 [K07293; EC 3.1.3.48]
* 100471152: LOW QUALITY PROTEIN: tyrosine-protein phosphatase non-receptor type 11-like [K07293; EC 3.1.3.48]
* NCK1 (100471786): NCK adaptor protein 1 [K07365]
* NCK2 (100475197): NCK adaptor protein 2 [K07365, K19862]
* TUBA8 (100463766): tubulin alpha-8 chain-like [K07374]
* TUBAL3 (100464995): tubulin alpha chain-like 3-like [K07374]
* TUBA4A (100466505): tubulin alpha-4A chain isoform X2 [K07374]
* TUBA4B (100468269): tubulin alpha-1B chain-like [K07374]
* 100470688: tubulin alpha-3 chain-like [K07374]
* 100473308: tubulin alpha-1B chain-like [K07374]
* 100475162: LOW QUALITY PROTEIN: tubulin alpha-1C chain [K07374]
* TUBA1C (100480515): tubulin, alpha 1c [K07374]
* TUBB4B (100463763): tubulin beta-2C chain-like [K07375]
* 100468119: tubulin beta-3 chain-like [K07375]
* TUBB1 (100468734): tubulin beta-1 chain-like [K07375]
* 100470125: tubulin beta-2B chain-like [K07375]
* TUBB4A (100475096): tubulin beta-4A chain [K07375]
* TUBB (100476093): tubulin beta chain [K07375]
* 100478851: tubulin beta chain-like [K07375]
* TUBB6 (100484048): tubulin beta-5 chain-like [K07375]
* 105240041: tubulin beta chain [K07375]
* 117800503: tubulin beta-4B chain-like isoform X1 [K07375]
* ARHGEF12 (100471078): Rho guanine nucleotide exchange factor (GEF) 12 [K07532]
* RAB1A (100464445): ras-related protein Rab-1A [K07874]
* 100471307: ADP-ribosylation factor 2 [K07937]
* ARF1 (100473581): ADP-ribosylation factor 1 isoform X1 [K07937]
* 117799821: ADP-ribosylation factor 1-like [K07937]
* ARF6 (100473890): uncharacterized LOC100473890 [K07941]
* EZR (100484241): ezrin-like [K08007]
* LPAR5 (100477983): lysophosphatidic acid receptor 5-like [K08390]
* CYCS (100472074): cytochrome c-like [K08738]
* 100478150: cytochrome c [K08738]
* 105241648: cytochrome c [K08738]
* CXCL8 (100472054): interleukin-8-like [K10030]
* TLR4 (100472815): toll-like receptor 4-like [K10160]
* TLR5 (100475654): toll-like receptor 5 [K10168]
* MYH9 (100466547): myosin-9-like [K10352]
* MYH14 (100468242): myosin-14-like [K10352]
* MYH7B (100469409): myosin, heavy chain 7B, cardiac muscle, beta [K10352]
* 100469933: myosin-7-like [K10352]
* MYH6 (100470185): myosin-6-like [K10352]
* MYH10 (100473449): myosin, heavy chain 10, non-muscle [K10352]
* MYH15 (100480272): myosin-15-like [K10352]
* MYH3 (100482254): myosin, heavy chain 3, skeletal muscle, embryonic [K10352]
* 100482687: myosin-2-like [K10352]
* 100482937: myosin-1-like [K10352]
* 100483191: myosin-4-like [K10352]
* 100483607: myosin-8-like [K10352]
* MYH16 (100483776): myosin-7-like [K10352]
* MYH11 (100484803): myosin, heavy chain 11, smooth muscle [K10352]
* MYO1D (100463962): unconventional myosin-Id isoform X1 [K10356]
* MYO1B (100471849): unconventional myosin-Ib isoform X1 [K10356]
* MYO1A (100475948): unconventional myosin-Ia isoform X5 [K10356]
* MYO1E (100476756): unconventional myosin-Ie [K10356]
* MYO1H (100477652): unconventional myosin-Ih [K10356]
* MYO1F (100477681): unconventional myosin-If [K10356]
* MYO1G (100479750): unconventional myosin-Ig isoform X1 [K10356]
* MYO1C (100484346): unconventional myosin-Ic isoform X1 [K10356]
* MYO5C (100467505): unconventional myosin-Vc isoform X1 [K10357]
* MYO5A (100467758): unconventional myosin-Va isoform X1 [K10357]
* MYO5B (100476593): unconventional myosin-Vb [K10357]
* MYO6 (100467348): unconventional myosin-VI isoform X3 [K10358]
* NUCLEOLIN (100465577): nucleolin [K11294]
* ARHGEF1 (100477081): Rho guanine nucleotide exchange factor (GEF) 1 [K12330]
* ARHGEF11 (100474673): LOW QUALITY PROTEIN: rho guanine nucleotide exchange factor 11 [K12331]
* MYO10 (100477236): myosin-X-like [K12559]
* ARHGEF2 (100476171): rho guanine nucleotide exchange factor 2 isoform X1 [K12791]
* TAB3 (100464125): TGF-beta activated kinase 1/MAP3K7 binding protein 3 [K12793]
* 100475582: apoptosis-associated speck-like protein containing a CARD-like [K12799]
* NLRP3 (100468792): NACHT [K12800]
* NAIP (105236112): LOW QUALITY PROTEIN: baculoviral IAP repeat-containing protein 1 [K12807]
* NHERF1 (100475062): Na(+)/H(+) exchange regulatory cofactor NHE-RF1 isoform X2 [K13365]
* SEC24B (100467225): protein transport protein Sec24B-like [K14007]
* SEC24A (100477022): protein transport protein Sec24A-like [K14007]
* SEC24C (100478158): SEC24 family, member C (S. cerevisiae) [K14007]
* SEC24D (100484854): protein transport protein Sec24D-like [K14007]
* BAK1 (100472241): bcl-2 homologous antagonist/killer-like [K14021]
* ACTR2 (100464823): actin-related protein 2 [K17260]
* CYTH3 (100466399): cytohesin-3 isoform X1 [K18441]
* CYTH4 (100478548): cytohesin-4 isoform X2 [K18441]
* CYTH1 (100480332): cytohesin-1 isoform X1 [K18441]
* CYTH2 (100480412): cytohesin-2 isoform X2 [K18441]
* ACTR3B (100464477): actin-related protein 3B isoform X1 [K18584]
* ACTR3 (100476247): actin-related protein 3 [K18584]
* WIPF1 (100473373): WAS/WASL-interacting protein [K19475]
* WIPF3 (105237065): WAS/WASL-interacting protein [K19475]
* WIPF2 (109490530): WAS/WASL-interacting protein [K19475]
* BAIAP2L1 (100478106): BAI1-associated protein 2-like protein 1 [K20127]
* TMED10 (100474612): p24 family protein delta-1 [K20352]
* TMBIM6 (100468602): Bax inhibitor 1 [K21889]
* WASL (100472179): neural Wiskott-Aldrich syndrome protein-like [K23612]
* ABI1 (100465106): abl interactor 1 isoform X1 [K23649]
